Organism: Corynebacterium riegelii. Proteins placed by automatic annotation (unreviewed entries).

Member: aconitate hydratase (EC 4.2.1.3); 2-methylisocitrate dehydratase (EC 4.2.1.99). Genes: acnA (AK829_03315, A0A0K1RAY7)
  citrate = D-threo-isocitrate [RHEA:10336]
  (2S,3R)-3-hydroxybutane-1,2,3-tricarboxylate = 2-methyl-cis-aconitate + H2O [RHEA:17941]
Member: methylisocitrate lyase (EC 4.1.3.30). Genes: AK829_07340 (A0A0K1RC82)
  (2S,3R)-3-hydroxybutane-1,2,3-tricarboxylate = pyruvate + succinate [RHEA:16809]
Member: 2-methylisocitrate dehydratase (EC 4.2.1.99). Genes: leuC (AK829_04145, A0A0K1REI1)
  (2S,3R)-3-hydroxybutane-1,2,3-tricarboxylate = 2-methyl-cis-aconitate + H2O [RHEA:17941]

Pathway: propanoate degradation (organic acid metabolism) in Corynebacterium riegelii.
